Pathway: Novobiocin biosynthesis - Anoxybacteroides amylolyticum
KEGG pathway aamy00401
Organism: Anoxybacteroides amylolyticum (Prokaryotes > Bacteria > Bacilli > Anoxybacteroides)
Derived from the reference map by orthology, which does not show that the pathway is active here.
Class: Metabolism > Biosynthesis of other secondary metabolites

[Reactions]
* L-Tyrosine <=> 3-(4-Hydroxyphenyl)pyruvate. L-Tyrosine + 2-Oxoglutarate <=> 3-(4-Hydroxyphenyl)pyruvate + L-Glutamate (R00734, EC 2.6.1.1, 2.6.1.9). Catalysed by aspartate aminotransferase: GFC30_2367; histidinol-phosphate aminotransferase: hisC (GFC30_2397).
* Prephenate => 3-(4-Hydroxyphenyl)pyruvate. Prephenate + NAD+ <=> 3-(4-Hydroxyphenyl)pyruvate + CO2 + NADH + H+ (R01728, EC 1.3.1.12). Catalysed by prephenate dehydrogenase: GFC30_2396.
